Organism: Neomonachus schauinslandi. Proteins placed by automatic annotation (unreviewed entries).

Sub-pathway: kynurenate from L-kynurenine
Step 1 of 2: kynurenine--oxoglutarate transaminase (EC 2.6.1.7); cysteine-S-conjugate beta-lyase (EC 4.4.1.13); kynurenine--glyoxylate transaminase (EC 2.6.1.63). Genes: KYAT3 (A0A2Y9H293)
  L-kynurenine + 2-oxoglutarate = kynurenate + L-glutamate + H2O [RHEA:65560]
  an S-substituted L-cysteine + H2O = a thiol + pyruvate + NH4(+) [RHEA:18121]
  L-kynurenine + glyoxylate = kynurenate + glycine + H2O [RHEA:65896]
  3-hydroxy-L-kynurenine + glyoxylate = xanthurenate + glycine + H2O [RHEA:65900]

Pathway: L-kynurenine degradation (amino-acid degradation) in Neomonachus schauinslandi.
